KBase model GCF_000524555.1: Propanoate metabolism
Organism: Mesomycoplasma bovoculi M165/69
6 reactions and 2 genes.
The model file names no subsystems; reactions are grouped by the subsystem or pathway that their identifiers have in BiGG, VMH, KEGG or MetaCyc, so a group may be only a fragment of its pathway.

1. ATP:propanoate phosphotransferase, EC 2.7.2.1, 2.7.2.15
   ATP + Propionate <=> ADP + Propionyl phosphate  (cytosol)
   Genes: MYB_RS01360
   KEGG R01353

2. propanoyl-CoA:phosphate propanoyltransferase, EC 2.3.1.-, 2.3.1.222, 2.3.1.8
   Phosphate + Propionyl-CoA <=> CoA + Propionyl phosphate  (cytosol)
   Genes: MYB_RS01355
   KEGG R00921

3. 1-aminocyclopropane-1-carboxylate aminohydrolase (isomerizing), EC 3.5.99.7, 4.1.99.4-
   NH3 + 2-Oxobutyrate => H2O + 1-Aminocyclopropane-1-carboxylate  (cytosol)
   KEGG R00997

4. propanoyl-CoA:formate C-propanoyltransferase, EC 2.3.1.-, 2.3.1.54
   CoA + 2-Oxobutyrate => Formate + Propionyl-CoA  (cytosol)
   KEGG R06987

5. Propane-1,2-diol:NAD+ oxidoreductase, EC 1.1.1.77
   NADH + H+ + L-Lactaldehyde => NAD + 1,2-Propanediol  (cytosol)
   KEGG R02257

6. Propane-1,2-diol hydro-lyase, EC 4.2.1.28
   1,2-Propanediol => H2O + Propanal  (cytosol)
   KEGG R02376